# Sulfur metabolism - Trachymyrmex septentrionalis
KEGG pathway tsep00920
Organism: Trachymyrmex septentrionalis (Eukaryotes > Animals > Insects > Hymenoptera)
Derived from the reference map by orthology, which does not show that the pathway is active here.
Only part of this genome's gene assignments is listed here.
Class: Metabolism > Energy metabolism

## Reactions
- 3'-Phosphoadenylyl sulfate => Adenylyl sulfate. 3'-Phosphoadenylyl sulfate + H2O <=> Adenylyl sulfate + Orthophosphate (R00508, EC 3.1.3.7). Catalysed by 3'(2'), 5'-bisphosphate nucleotidase: 108757251; Golgi-resident PAP phosphatase: 108745962.
- Sulfite => Sulfate. Sulfite + Oxygen + H2O <=> Sulfate + Hydrogen peroxide (R00533, EC 1.8.3.1). Catalysed by sulfite oxidase: shop (108756406).
- Hydrogen sulfide => S-Sulfanylglutathione. Hydrogen sulfide + Glutathione + Quinone <=> S-Sulfanylglutathione + Hydroquinone (R11929, EC 1.8.5.8). Catalysed by eukaryotic sulfide quinone oxidoreductase: Sqor (108747453).
- S-Sulfanylglutathione => Sulfite. S-Sulfanylglutathione + Oxygen + H2O <=> Glutathione + Sulfite (R08678, EC 1.13.11.18). Catalysed by sulfur dioxygenase: 108755299.
- Methanethiol => Hydrogen sulfide. Methanethiol + Oxygen + H2O <=> Hydrogen sulfide + Formaldehyde + Hydrogen peroxide (R01851, EC 1.8.3.4). Catalysed by methanethiol oxidase: 108747399.
